Glycosphingolipid biosynthesis-ganglio series in Camelus dromedarius
Subsystem of 9838 (GEMsforTrophicLevels), a genome-scale metabolic model of Camelus dromedarius. It holds 34 reactions and 22 genes.

- CMP-N-acetylneuraminate + GT1a -> CMP + GQ1b + H+ in the cytosol. Alpha-N-Acetylneuraminate Alpha-2, 8-Sialyltransferase (EC 2.4.99.8), encoded by ST8SIA1.
- GQ1b + H2O -> GT1b + N-acetylneuraminate in the cytosol. Exo-Alpha-Sialidase (EC 3.2.1.18), encoded by NEU4 or NEU3 or NEU2 or NEU1.
- GT1b + H2O -> GD1b + N-acetylneuraminate in the cytosol. HMR_0845 (EC 3.2.1.18), encoded by NEU4 or NEU3 or NEU2 or NEU1.
- CMP-N-acetylneuraminate + GD1b -> CMP + GT1b + H+ in the cytosol. Beta-Galactoside Alpha-2, 3-Sialyltransferase (EC 2.4.99.4), encoded by ST3GAL1 or ST3GAL2 or ST3GAL4.
- CMP-N-acetylneuraminate + GT1b -> CMP + GQ1balpha + H+ in the cytosol. HMR 0848 (EC 2.4.99.-), encoded by ENSCDRG00005012096.
- LacCer pool + UDP-N-acetyl-D-galactosamine -> GA2 + H+ + UDP in the cytosol. (N-Acetylneuraminyl)-Galactosylglucosylceramide N-Acetylgalactosaminyltransferase (EC 2.4.1.92), encoded by B4GALNT1.
- GA2 + UDP-galactose -> GA1 + H+ + UDP in the cytosol. Ganglioside Galactosyltransferase (EC 2.4.1.62), encoded by B3GALT4.
- CMP-N-acetylneuraminate + GA1 -> CMP + GM1b + H+ in the cytosol. Beta-Galactoside Alpha-2, 3-Sialyltransferase (EC 2.4.99.4), encoded by ST3GAL1 or ST3GAL2 or ST3GAL4.
- CMP-N-acetylneuraminate + GM1b -> CMP + GD1a + H+ in the cytosol. HMR 0823 (EC 2.4.99.-, 2.4.99.7), encoded by ENSCDRG00005012096 or ST6GALNAC3 or ST6GALNAC5.
- GD1a + H2O -> GM1 + N-acetylneuraminate in the cytosol. HMR_0838 (EC 3.2.1.18), encoded by NEU4 or NEU3 or NEU2 or NEU1.
- GM1 + H2O -> galactose + GM2 in the cytosol. Beta-Galactosidase (EC 3.2.1.23), encoded by GLB1L and GLB1 and LCT.
- GM2 + H2O -> GM3 + N-acetylgalactosamine in the cytosol. Beta-N-Acetylhexosaminidase (EC 3.2.1.52), encoded by HEXB or HEXD or HEXA.
- GM3 + H2O -> LacCer pool + N-acetylneuraminate in the cytosol. Exo-Alpha-Sialidase (EC 3.2.1.18), encoded by NEU4 or NEU3 or NEU2 or NEU1.
- CMP-N-acetylneuraminate + LacCer pool -> CMP + GM3 + H+ in the cytosol. Lactosylceramide Alpha-2, 3-Sialyltransferase (EC 2.4.99.9), encoded by ST3GAL5.
- GM3 + UDP-N-acetyl-D-galactosamine -> GM2 + H+ + UDP in the cytosol. (N-Acetylneuraminyl)-Galactosylglucosylceramide N-Acetylgalactosaminyltransferase (EC 2.4.1.92), encoded by B4GALNT1.
- GM2 + UDP-galactose -> GM1 + H+ + UDP in the cytosol. Ganglioside Galactosyltransferase (EC 2.4.1.62), encoded by B3GALT4.
- CMP-N-acetylneuraminate + GM1 -> CMP + GD1a + H+ in the cytosol. Beta-Galactoside Alpha-2, 3-Sialyltransferase (EC 2.4.99.4), encoded by ST3GAL1 or ST3GAL2 or ST3GAL4.
- CMP-N-acetylneuraminate + GD1a -> CMP + GT1aalpha + H+ in the cytosol. HMR_0840 (EC 2.4.99.-), encoded by ENSCDRG00005012096.
- CMP-N-acetylneuraminate + GD1a -> CMP + GT1b + H+ in the cytosol. Alpha-N-Acetylneuraminate Alpha-2, 8-Sialyltransferase (EC 2.4.99.8), encoded by ST8SIA1.
- CMP-N-acetylneuraminate + GM1 -> CMP + GD1b + H+ in the cytosol. Alpha-N-Acetylneuraminate Alpha-2, 8-Sialyltransferase (EC 2.4.99.8), encoded by ST8SIA1.
- GM2 + H2O -> GA2 + N-acetylneuraminate in the cytosol. HMR_0850 (EC 3.2.1.18), encoded by NEU4 or NEU3 or NEU2 or NEU1.
- GA2 + H2O -> LacCer pool + N-acetylgalactosamine in the cytosol. Beta-N-Acetylhexosaminidase (EC 3.2.1.52), encoded by HEXB or HEXD or HEXA.
- LacCer pool + PAPS <-> lactosylceramide sulfate + PAP in the cytosol. HMR_0928 (EC 2.8.2.11), encoded by GAL3ST1. PMID 1330860.
- CMP-N-acetylneuraminate + GA2 -> CMP + GM2 + H+ in the cytosol. Lactosylceramide Alpha-2, 3-Sialyltransferase (EC 2.4.99.9), encoded by ST6GALNAC2 or ST3GAL5.
- CMP-N-acetylneuraminate + GM2 -> CMP + GD2 + H+ in the cytosol. Alpha-N-Acetylneuraminate Alpha-2, 8-Sialyltransferase (EC 2.4.99.8), encoded by ST8SIA1.
- GD2 + UDP-galactose -> GD1b + H+ + UDP in the cytosol. Ganglioside Galactosyltransferase (EC 2.4.1.62), encoded by B3GALT4.
- CMP-N-acetylneuraminate + GM3 -> CMP + GD3 + H+ in the cytosol. Alpha-N-Acetylneuraminate Alpha-2, 8-Sialyltransferase (EC 2.4.99.8), encoded by ST8SIA1.
- GD3 + UDP-N-acetyl-D-galactosamine -> GD2 + H+ + UDP in the cytosol. (N-Acetylneuraminyl)-Galactosylglucosylceramide N-Acetylgalactosaminyltransferase (EC 2.4.1.92), encoded by B4GALNT1.
- CMP-N-acetylneuraminate + GD3 -> CMP + GT3 + H+ in the cytosol. Alpha-N-Acetylneuraminate Alpha-2, 8-Sialyltransferase (EC 2.4.99.8, 2.4.99.-), encoded by ST8SIA1.
- GT3 + UDP-N-acetyl-D-galactosamine -> GT2 + H+ + UDP in the cytosol. HMR_0856 (EC 2.4.1.92), encoded by B4GALNT1.
- GT2 + UDP-galactose -> GT1c + H+ + UDP in the cytosol. HMR_0857 (EC 2.4.1.62), encoded by B3GALT4.
- CMP-N-acetylneuraminate + GT1c -> CMP + GQ1c + H+ in the cytosol. HMR_0858, encoded by ST6GALNAC2.
- GA1 + H2O -> GA2 + galactose in the cytosol. Beta-Galactosidase (EC 3.2.1.23), encoded by GLB1L and GLB1 and LCT.
- CMP-N-acetylneuraminate + GA1 -> CMP + GM1 + H+ in the cytosol. Lactosylceramide Alpha-2, 3-Sialyltransferase (EC 2.4.99.9), encoded by ST3GAL5.